Organism: Hordeum vulgare
Source: MapMan bin assignment (PLAZA 5.0)

Genes assigned to this bin (5):
Horvu_MOREX_6H01G190300, Horvu_MOREX_3H01G003400, Horvu_MOREX_3H01G584400, Horvu_MOREX_4H01G100600, Horvu_MOREX_7H01G694500

MapMan bin: Carbohydrate metabolism > sucrose metabolism > biosynthesis > sucrose-phosphate synthase
Identifier: 3.1.2.7
Parent bin: Carbohydrate metabolism > sucrose metabolism > biosynthesis
